A KEGG organism pathway
Organism: Siansivirga zeaxanthinifaciens (Prokaryotes > Bacteria > Bacteroidota > Siansivirga)
Genes are placed on KEGG's reference pathway by orthology. The organism may not use every step.
Only part of this genome's gene assignments is listed here.

## Interactions and regulation (reference wiring, genes placed by orthology)
  Key: -> activation, -| inhibition, => induced expression, =| repressed expression, --- binding, -+- dissociation, ..> indirect effect, -/- lost interaction, ... state change.
  beta-Lactam antibiotics -| AW14_02645 [mrcA]/AW14_03365 [mrcA]; AW14_06350 [mrdA]; AW14_00140 [ftsI]

## Genes
  AW14_11460: beta-N-acetylglucosaminidase [K01207; EC 3.2.1.52]
  AW14_00140: penicillin-binding protein [K03587; EC 3.4.16.4]
  AW14_02645: penicillin-binding protein [K05366; EC 2.4.99.28, 3.4.16.4]
  AW14_03365: penicillin-binding protein [K05366; EC 2.4.99.28, 3.4.16.4]
  AW14_06350: penicillin-binding protein [K05515; EC 3.4.16.4]

The pathway described above: beta-Lactam resistance - Siansivirga zeaxanthinifaciens
KEGG pathway sze01501
Class: Human Diseases > Drug resistance: antimicrobial
